Pathway: Citrate cycle (TCA cycle) - Phenylobacterium parvum
KEGG pathway phb00020
Organism: Phenylobacterium parvum (Prokaryotes > Bacteria > Alphaproteobacteria > Phenylobacterium)
The steps and any description are KEGG's general ones. This genome's genes are matched to them by orthology.
Only part of this genome's gene assignments is listed here.
Class: Metabolism > Carbohydrate metabolism

[Citrate cycle, second carbon oxidation, 2-oxoglutarate => oxaloacetate (module M00011, complete in this genome)]
1. 2-Oxoglutarate + Enzyme N6-(lipoyl)lysine => [Dihydrolipoyllysine-residue succinyltransferase] S-succinyldihydrolipoyllysine. 2-Oxoglutarate + Thiamin diphosphate <=> 3-Carboxy-1-hydroxypropyl-ThPP + CO2 (R00621, EC 1.2.4.2). Catalysed by 2-oxoglutarate dehydrogenase E1 component: sucA (HYN04_11885). Then: 3-Carboxy-1-hydroxypropyl-ThPP + Enzyme N6-(lipoyl)lysine <=> [Dihydrolipoyllysine-residue succinyltransferase] S-succinyldihydrolipoyllysine + Thiamin diphosphate (R03316, EC 1.2.4.2). Catalysed by 2-oxoglutarate dehydrogenase E1 component: sucA. Alternatively: 2-Oxoglutarate + Enzyme N6-(lipoyl)lysine <=> [Dihydrolipoyllysine-residue succinyltransferase] S-succinyldihydrolipoyllysine + CO2 (R01700, EC 1.2.4.2). Catalysed by 2-oxoglutarate dehydrogenase E1 component: sucA.
2. [Dihydrolipoyllysine-residue succinyltransferase] S-succinyldihydrolipoyllysine <=> Succinyl-CoA + Enzyme N6-(dihydrolipoyl)lysine. Succinyl-CoA + Enzyme N6-(dihydrolipoyl)lysine <=> CoA + [Dihydrolipoyllysine-residue succinyltransferase] S-succinyldihydrolipoyllysine (R02570, EC 2.3.1.61). Catalysed by 2-oxoglutarate dehydrogenase E2 component (dihydrolipoamide succinyltransferase): HYN04_11880.
3. Enzyme N6-(dihydrolipoyl)lysine <=> Enzyme N6-(lipoyl)lysine. Enzyme N6-(dihydrolipoyl)lysine + NAD+ <=> Enzyme N6-(lipoyl)lysine + NADH + H+ (R07618, EC 1.8.1.4). Catalysed by dihydrolipoyl dehydrogenase: lpdA (HYN04_06785), lpdA (HYN04_11875).
4. Succinyl-CoA <=> Succinate. Reaction R00405 or R00432 or R00727 or R10343.
5. Succinate <=> Fumarate. Quinone + Succinate <=> Hydroquinone + Fumarate (R02164, EC 1.3.5.1). Catalysed by succinate dehydrogenase flavoprotein subunit: HYN04_00680; succinate dehydrogenase iron-sulfur subunit: HYN04_00685; succinate dehydrogenase cytochrome b subunit: sdhC (HYN04_00670); succinate dehydrogenase membrane anchor subunit: sdhD (HYN04_00675).
6. Fumarate <=> (S)-Malate. (S)-Malate <=> Fumarate + H2O (R01082, EC 4.2.1.2). Catalysed by fumarate hydratase, class II: fumC (HYN04_03690).
7. (S)-Malate <=> Oxaloacetate. (S)-Malate + NAD+ <=> Oxaloacetate + NADH + H+ (R00342, EC 1.1.1.37). Catalysed by malate dehydrogenase: HYN04_11910.

[Pyruvate oxidation, pyruvate => acetyl-CoA (module M00307, complete in this genome)]
1. Pyruvate + Thiamin diphosphate => 2-(alpha-Hydroxyethyl)thiamine diphosphate. Pyruvate + Thiamin diphosphate <=> 2-(alpha-Hydroxyethyl)thiamine diphosphate + CO2 (R00014, EC 1.2.4.1). Catalysed by pyruvate dehydrogenase E1 component subunit alpha: pdhA (HYN04_06805); pyruvate dehydrogenase E1 component subunit beta: HYN04_06800.
2. 2-(alpha-Hydroxyethyl)thiamine diphosphate + Enzyme N6-(lipoyl)lysine <=> [Dihydrolipoyllysine-residue acetyltransferase] S-acetyldihydrolipoyllysine + Thiamin diphosphate (R03270, EC 1.2.4.1). Catalysed by pyruvate dehydrogenase E1 component subunit alpha: pdhA; pyruvate dehydrogenase E1 component subunit beta: HYN04_06800.
3. [Dihydrolipoyllysine-residue acetyltransferase] S-acetyldihydrolipoyllysine <=> Acetyl-CoA + Enzyme N6-(dihydrolipoyl)lysine. Acetyl-CoA + Enzyme N6-(dihydrolipoyl)lysine <=> CoA + [Dihydrolipoyllysine-residue acetyltransferase] S-acetyldihydrolipoyllysine (R02569, EC 2.3.1.12). Catalysed by pyruvate dehydrogenase E2 component (dihydrolipoyllysine-residue acetyltransferase): HYN04_06790.
- Alternative to steps 1-3: Pyruvate => Acetyl-CoA. Pyruvate + CoA + NAD+ <=> Acetyl-CoA + CO2 + NADH + H+ (R00209, EC 1.2.1.104). Catalysed by pyruvate dehydrogenase E1 component subunit alpha: pdhA; pyruvate dehydrogenase E1 component subunit beta: HYN04_06800; dihydrolipoyl dehydrogenase: lpdA; pyruvate dehydrogenase E2 component (dihydrolipoyllysine-residue acetyltransferase): HYN04_06790.
4. Enzyme N6-(dihydrolipoyl)lysine <=> Enzyme N6-(lipoyl)lysine. Reaction R07618 (lpdA), as in step 3 of module M00011.

[Citrate cycle, first carbon oxidation, oxaloacetate => 2-oxoglutarate (module M00010, complete in this genome)]
1. Oxaloacetate + Acetyl-CoA <=> Citrate. Citrate + CoA <=> Acetyl-CoA + H2O + Oxaloacetate (R00351, EC 2.3.3.1). Catalysed by citrate synthase: HYN04_11935.
2. Citrate <=> Isocitrate. Citrate <=> cis-Aconitate + H2O (R01325, EC 4.2.1.3). Catalysed by aconitate hydratase A / 2-methylisocitrate dehydratase: acnA (HYN04_00460). Then: Isocitrate <=> cis-Aconitate + H2O (R01900, EC 4.2.1.3). Catalysed by aconitate hydratase A / 2-methylisocitrate dehydratase: acnA. Alternatively: Citrate <=> Isocitrate (R01324, EC 4.2.1.3). Catalysed by aconitate hydratase A / 2-methylisocitrate dehydratase: acnA.
3. Isocitrate => 2-Oxoglutarate. Reaction R01899 then R00268 or R00267 or R00709.

[Modules complete in this genome]
- Citrate cycle, first carbon oxidation, oxaloacetate => 2-oxoglutarate (M00010)
- Citrate cycle, second carbon oxidation, 2-oxoglutarate => oxaloacetate (M00011)
- Gluconeogenesis, oxaloacetate => fructose-6P (M00003)
- Pyruvate oxidation, pyruvate => acetyl-CoA (M00307)
